Protein homeostasis > protein quality control > ER Quality Control (ERQC) machinery > BiP chaperone system > co-chaperone (ERdj3a)
Zoysia japonica ssp. nagirizaki, MapMan bin assignment (PLAZA 5.0)

Identifier: 19.1.1.2.2
Parent bin: Protein homeostasis > protein quality control > ER Quality Control (ERQC) machinery > BiP chaperone system

Genes assigned to this bin (1):
- Zjn_sc00003.1.g03680.1.sm.mkhc
